MapMan bin: Carbohydrate metabolism > sucrose metabolism > degradation > hexokinase
Species: Oryza sativa ssp. japonica
Database: MapMan bin assignment (PLAZA 5.0)
Identifier: 3.1.4.3
Parent bin: Carbohydrate metabolism > sucrose metabolism > degradation

Genes assigned to this bin (10):
- LOC4326547 (hexokinase-6-like)
- LOC4326776 (hexokinase-8-like)
- LOC4326516 (hexokinase-3-like)
- LOC4324666 (hexokinase-9-like)
- LOC4339420 (hexokinase-2-like)
- LOC4343113 (hexokinase-1-like)
- LOC107275630 (hexokinase-10-like)
- LOC4338010 (hexokinase-7-like)
- LOC4342654 (hexokinase-4, chloroplastic-like)
- LOC4339361 (hexokinase-5-like)
